Organism: Marnyiella aurantia CX-624, genome GCF_014041915.1 (Bacteroidota); 1 of 4 orthologous groups of one pathway present.

- TamB, Autotransporter translocation and assembly protein TamB (COG2911): H1R16_RS04995 (WP_181887709.1, 1585 aa), H1R16_RS11460 (WP_181886412.1, 1670 aa)
Not found in this genome: FhaC (COG2831), Hia (COG5295), EstA (COG5571)

Pathway or system: Type V secretion system.
